L-asparagine biosynthesis in Bacillus fungorum

Class: Amino-acid biosynthesis. Proteins placed by automatic annotation (unreviewed entries).

Sub-pathway: L-asparagine from L-aspartate (ammonia route)
Step 1 of 1: aspartate--ammonia ligase (EC 6.3.1.1). Genes: asnA (CO726_18565, A0A2G6QAQ9)
  L-aspartate + NH4(+) + ATP = L-asparagine + AMP + diphosphate + H(+) [RHEA:11372]
